EMBL GEMs Bosea robiniae DSM 26672: Tyrosine metabolism
Organism: Bosea robiniae DSM 26672
7 reactions and 5 genes.
The model file names no subsystems; reactions are grouped by the subsystem or pathway that their identifiers have in BiGG, VMH, KEGG or MetaCyc, so a group may be only a fragment of its pathway.

- 3-(4-Hydroxyphenyl)pyruvate + O2 → CO2 + Homogentisate in the cytosol. 4 Hydroxyphenylpyruvateoxygen oxidoreductase (EC 1.13.11.27), encoded by WP_091856830.1.
- O2 + Homogentisate → H+ + 4 Maleylacetoacetate in the cytosol. Homogentisateoxygen 1 2 oxidoreductase  decyclizing (EC 1.13.11.5), encoded by WP_091859413.1.
- 4 Maleylacetoacetate → 4 Fumarylacetoacetate in the cytosol. Maleylacetoacetate isomerase (EC 5.2.1.2), encoded by WP_091856682.1.
- H2O + 4 Fumarylacetoacetate → Acetoacetate + Fumarate + H+ in the cytosol. Fumarylacetoacetase (EC 3.7.1.2), no gene assigned.
- H2O + NAD+ + 2-Hydroxy-5-carboxymethylmuconate-Semialdehyde → 2 H+ + NADH + 5-Carboxymethyl-2-hydroxymuconate in the cytosol. 4 carboxy 2 hydroxymuconate 6 semialdehyde dehydrogenase (EC 1.2.1.60), no gene assigned.
- 2-Hydroxyhepta-2-4-dienedioate ⇌ 2-Oxohept-3-ene-1,7-dioate in the cytosol. 2-hydroxyhepta-2,4-diene-1,7-dioate isomerase, encoded by WP_091855506.1.
- H2O + 2-Oxohept-3-ene-1,7-dioate → 2,4-Dihydroxyhept-2-enedioate in the cytosol. 2-oxo-hept-3-ene-1,7-dioate hydratase (EC 4.2.1.-), encoded by WP_091857511.1.

Genes: WP_091856830.1, WP_091859413.1, WP_091855506.1, WP_091856682.1, WP_091857511.1